Acetyl-CoA biosynthesis in Amnibacterium flavum

Class: Metabolic intermediate biosynthesis. Proteins placed by automatic annotation (unreviewed entries).

Sub-pathway: acetyl-CoA from acetate
Step 1 of 2: acetate kinase (EC 2.7.2.1). Genes: ackA (DDQ50_05985, A0A2V1HTR3)
  acetate + ATP = acetyl phosphate + ADP [RHEA:11352]
Step 2 of 2: phosphate acetyltransferase (EC 2.3.1.8). Genes: DDQ50_05980 (A0A2V1HUW3)
  acetyl-CoA + phosphate = acetyl phosphate + CoA [RHEA:19521]
